L-homocysteine biosynthesis in Lysobacter concretionis Ko07 = DSM 16239

Class: Amino-acid biosynthesis. Proteins placed by automatic annotation (unreviewed entries).

Sub-pathway: L-homocysteine from S-adenosyl-L-homocysteine
Step 1 of 1: adenosylhomocysteinase (EC 3.13.2.1). Genes: ahcY (N792_10050, A0A0A0EKG6)
  S-adenosyl-L-homocysteine + H2O = L-homocysteine + adenosine [RHEA:21708]
